Organism: Calamus simplicifolius
Source: MapMan bin assignment (PLAZA 5.0)

Genes assigned to this bin (1):
- CALSI_Maker00044181

MapMan bin: Vesicle trafficking > post-Golgi trafficking > vesicle tethering > HOPS/CORVET tethering complexes > CORVET-specific component VPS8
Identifier: 22.3.4.9.8
Parent bin: Vesicle trafficking > post-Golgi trafficking > vesicle tethering > HOPS/CORVET tethering complexes
